Menaquinone biosynthesis in Luteithermobacter gelatinilyticus MEBiC09520

Genome GCF_005849285.1 (Alphaproteobacteria); 3 of 12 orthologous groups present.

- MenH, 2-succinyl-6-hydroxy-2,4-cyclohexadiene-1-carboxylate synthase (COG0596; EC 4.2.99.20): FE788_RS01095 (WP_168190208.1, 549 aa), FE788_RS02280 (WP_138379111.1, 259 aa), FE788_RS02550 (WP_138379162.1, 291 aa), FE788_RS05260 (WP_138379656.1, 257 aa), FE788_RS05760 (WP_210414158.1, 311 aa), FE788_RS07180 (WP_210413807.1, 263 aa), FE788_RS11415 (WP_138380759.1, 276 aa)
  5-enolpyruvoyl-6-hydroxy-2-succinyl-cyclohex-3-ene-1-carboxylate = (1R,6R)-6-hydroxy-2-succinyl-cyclohexa-2,4-diene-1-carboxylate + pyruvate
- MenE/FadK, O-succinylbenzoic acid-CoA ligase (COG0318; EC 6.2.1.26): FE788_RS00435 (WP_138378801.1, 544 aa), FE788_RS00675 (WP_138378840.1, 619 aa), FE788_RS02575 (WP_210414106.1, 581 aa), FE788_RS02845 (WP_138379216.1, 564 aa), FE788_RS05520 (WP_210414151.1, 540 aa), FE788_RS05765 (WP_138381301.1, 516 aa), FE788_RS05815 (WP_138379756.1, 600 aa), FE788_RS06160 (WP_138379814.1, 580 aa), FE788_RS06480 (WP_168190304.1, 500 aa), FE788_RS08540 (WP_138380239.1, 530 aa), FE788_RS09445 (WP_138380402.1, 575 aa), FE788_RS11435 (WP_138380763.1, 518 aa), FE788_RS13335 (WP_138381104.1, 505 aa), FE788_RS13535 (WP_138381141.1, 543 aa)
  2-succinylbenzoate + ATP + CoA = 2-succinylbenzoyl-CoA + AMP + diphosphate
- FadM, 1,4-dihydroxy-2-naphthoyl-CoA hydrolase (COG0824; EC 3.1.2.28): FE788_RS00745 (WP_138378851.1, 142 aa), FE788_RS02010 (WP_210414096.1, 172 aa), FE788_RS03860 (WP_168190256.1, 174 aa)
  1,4-dihydroxy-2-naphthoyl-CoA + H2O = 1,4-dihydroxy-2-naphthoate + CoA + H(+)
Not found in this genome: MenF (COG1169), MenD (COG1165), MenC (COG1441), MenB (COG0447), MenA (COG1575), MqnA (COG1427), Add (COG1816), MtnN (COG0775), MqnD (COG2107)
